MapMan bin: Protein modification > phosphorylation > protein aspartate phosphatase superfamily > FCP phosphatase families > subcluster D phosphatase
Species: Phyllostachys edulis
Database: MapMan bin assignment (PLAZA 5.0)
Identifier: 18.4.26.1.2
Parent bin: Protein modification > phosphorylation > protein aspartate phosphatase superfamily > FCP phosphatase families

Genes assigned to this bin (1):
- PH02Gene08235
